Exchange and demand reactions in Lentihominibacter hominis
Subsystem of 2763645.3 (emmamglass/ProbioticsAndWomensHealth), a genome-scale metabolic model of Lentihominibacter hominis. It holds 49 reactions.

Boundary reactions, extracellular, both ways: Mg; L-Leucine; Riboflavin; L-Tyrosine; Deoxycytidine; L-Valine; Cl-; Mn2+; L-Cysteine; K+; L-Methionine; Thiamin; Ca2+; Adenosine; Citrate; Tetrathionate; Na+; L-Histidine; Thyminose; Oxaloacetate; Nicotinamide; Citrulline; Pyridoxol; Fe2+; Phosphate; PAN; L-Tryptophan; L-Threonine; L-Proline; Folate; BIOT; L-Phenylalanine; Co2+; H2O; H+; methymenaquinol 7; Sulfite; L-Alanine; L-Arginine; L-Asparagine; L-Aspartate; L-Glutamine; L-Glutamate; Glycine; L-Isoleucine; L-Lysine; L-Serine; D-Glucose.

Boundary reactions, cytosol, leaves the system: Biomass.